Organism: Citrus clementina
Source: MapMan bin assignment (PLAZA 5.0)

Genes assigned to this bin (4):
LOC18032259, LOC18043924, LOC18044486, LOC18046399

MapMan bin: Protein biosynthesis > aminoacyl-tRNA synthetase activities > methionine-tRNA ligase
Identifier: 17.2.14
Parent bin: Protein biosynthesis > aminoacyl-tRNA synthetase activities
